Isoprenoid biosynthesis in Natrialba magadii ATCC 43099

Genome GCF_000025625.1 (Euryarchaeota); 9 of 18 orthologous groups present.

- GlpA, Glycerol-3-phosphate dehydrogenase (COG0578; EC 1.1.5.3): NMAG_RS04450 (WP_004216723.1, 556 aa), NMAG_RS14835 (WP_004214653.1, 408 aa)
- GldA, Glycerol dehydrogenase (COG0371; EC 1.1.1.6): NMAG_RS12185 (WP_004215275.1, 353 aa), NMAG_RS18390 (WP_004214309.1, 380 aa)
- PksG, 3-hydroxy-3-methylglutaryl CoA synthase (COG3425; EC 2.3.3.10): NMAG_RS01845 (WP_004213928.1, 445 aa), NMAG_RS02805 (WP_012996382.1, 490 aa), NMAG_RS19355 (WP_012996954.1, 481 aa)
- HMG1, Hydroxymethylglutaryl-CoA reductase (COG1257; EC 1.1.1.34): NMAG_RS14135 (WP_004267122.1, 410 aa)
- ERG12, Mevalonate kinase (COG1577; EC 2.7.1.36): NMAG_RS02040 (WP_004213977.1, 328 aa)
- MVD1, Mevalonate pyrophosphate decarboxylase (COG3407; EC 4.1.1.33): NMAG_RS15630 (WP_012996800.1, 327 aa)
- Idi, Isopentenyldiphosphate isomerase (COG1443; EC 5.3.3.2): NMAG_RS13125 (WP_004215010.1, 216 aa)
- LldD, Isopentenyl-diphosphate delta-isomerase (COG1304; EC 5.3.3.2): NMAG_RS09315 (WP_004267504.1, 355 aa)
- IspA, Geranylgeranyl pyrophosphate synthase (COG0142; EC 2.5.1.10): NMAG_RS02060 (WP_004213982.1, 349 aa), NMAG_RS06655 (WP_004268062.1, 280 aa), NMAG_RS15670 (WP_004215995.1, 354 aa)
Not found in this genome: GpsA (COG0240), DAK1 (COG2376), ERG8 (COG3890), Dxr (COG0743), IspD (COG1211), IspE (COG1947), IspF (COG0245), IspG (COG0821), IspH (COG0761)
